A KEGG organism pathway
Organism: Clostridium argentinense (Prokaryotes > Bacteria > Clostridia > Clostridium)
The steps and any description are KEGG's general ones. This genome's genes are matched to them by orthology.

Interactions and regulation (reference wiring, genes placed by orthology)
  Key: -> activation, -| inhibition, => induced expression, =| repressed expression, --- binding, -+- dissociation, ..> indirect effect, -/- lost interaction, ... state change.
  Orthophosphate is linked to RSJ17_08920 [phoR] (relation type not given)
  RSJ17_08920 [phoR] -> RSJ17_08915 [phoB1] (phosphorylation)
  Potassium cation -> RSJ17_07050 [kdpD]
  RSJ17_02780 [braS]/RSJ17_10530 [braS] -> RSJ17_02775 [braR]/RSJ17_10525 [braR] (phosphorylation)
  RSJ17_02775 [braR]/RSJ17_10525 [braR] => RSJ17_02785 [bceA]/RSJ17_10535 [bceA]; RSJ17_02790 [bceB]/RSJ17_10540 [bceB]
  RSJ17_02520 [yxdK] -> RSJ17_02515 [yxdJ] (phosphorylation)
  RSJ17_02515 [yxdJ] => RSJ17_02525 [yxdL]; RSJ17_02530 [yxdM]
  the complex of RSJ17_12965 [cheA] + RSJ17_01250 [mcp] group (RSJ17_01250 [mcp], RSJ17_01330 [mcp], RSJ17_02045 [mcp], RSJ17_04835 [mcp], RSJ17_09750 [mcp], RSJ17_10115 [mcp], RSJ17_10120 [mcp], RSJ17_14055 [mcp], RSJ17_16270 [mcp], RSJ17_16545 [mcp], RSJ17_19730 [mcp], RSJ17_21250 [mcp]) + RSJ17_12950 [cheW]/RSJ17_12985 [cheW] -> RSJ17_12955 [cheY]; RSJ17_12975 [cheB] (phosphorylation)
  RSJ17_12975 [cheB] -| RSJ17_01250 [mcp] group (demethylation)
  RSJ17_12970 [cheR] -> RSJ17_01250 [mcp] group (methylation)
  RSJ17_10175 [arlS] -> RSJ17_10170 [arlR] (phosphorylation)
  RSJ17_11840 [nisK] -> RSJ17_11845 [nisR] (phosphorylation)
  RSJ17_11845 [nisR] => RSJ17_11840 [nisK]; RSJ17_11845 [nisR]
  RSJ17_05735 [agrC] -> RSJ17_05730 [agrA] (phosphorylation)
  L-Glutamine is linked to RSJ17_08540 [glnK] (relation type not given)
  RSJ17_08540 [glnK] -> RSJ17_08535 [glnL] (phosphorylation)
  RSJ17_08535 [glnL] => RSJ17_11585 [glsA]
  RSJ17_12935 [flgM] -| RSJ17_12650 [fliA]

Genes
  RSJ17_08920: two-component sensor histidine kinase [K07636; EC 2.7.13.3]
  RSJ17_08915: DNA-binding response regulator [K07658]
  RSJ17_08925: phosphate ABC transporter substrate-binding protein [K02040]
  RSJ17_03140: hypothetical protein [K04771; EC 3.4.21.107]
  RSJ17_20105: serine protease [K04771; EC 3.4.21.107]
  RSJ17_20110: serine protease [K04771; EC 3.4.21.107]
  RSJ17_12775: hypothetical protein [K02406]
  RSJ17_12885: flagellin [K02406]
  RSJ17_12650: FliA/WhiG family RNA polymerase sigma factor [K02405]
  RSJ17_12705: motility protein A [K02556]
  RSJ17_07050: histidine kinase [K07646; EC 2.7.13.3]
  RSJ17_07025: potassium-transporting ATPase subunit KdpA [K01546]
  RSJ17_07030: K+-transporting ATPase subunit B [K01547; EC 7.2.2.6]
  RSJ17_07035: potassium-transporting ATPase subunit C [K01548]
  RSJ17_02900: DNA-binding response regulator [K07775]
  RSJ17_03130: DNA-binding response regulator [K07775]
  RSJ17_20590: DNA-binding response regulator [K07668]
  RSJ17_01490: chromosomal replication initiation protein DnaA [K02313]
  RSJ17_02785: bacitracin ABC transporter ATP-binding protein [K11631]
  RSJ17_10535: bacitracin ABC transporter ATP-binding protein [K11631]
  RSJ17_02790: ABC transporter permease [K11632]
  RSJ17_10540: ABC transporter permease [K11632]
  RSJ17_02780: two-component sensor histidine kinase [K19081; EC 2.7.13.3]
  RSJ17_10530: ATP-binding protein [K19081; EC 2.7.13.3]
  RSJ17_02775: DNA-binding response regulator [K19082]
  RSJ17_10525: DNA-binding response regulator [K19082]
  RSJ17_17185: ATP-binding protein [K19077; EC 2.7.13.3]
  RSJ17_02580: D-alanine--poly(phosphoribitol) ligase [K03367; EC 6.1.1.13]
  RSJ17_02585: D-alanyl-lipoteichoic acid biosynthesis protein DltB [K03739]
  RSJ17_02590: D-alanine--poly(phosphoribitol) ligase subunit 2 [K14188; EC 6.1.1.13]
  RSJ17_02595: D-alanyl-lipoteichoic acid biosynthesis protein DltD [K03740]
  RSJ17_02520: two-component sensor histidine kinase [K11633; EC 2.7.13.3]
  RSJ17_02515: DNA-binding response regulator [K11634]
  RSJ17_02525: bacitracin ABC transporter ATP-binding protein [K11635]
  RSJ17_02530: hypothetical protein [K11636]
  RSJ17_16935: two-component sensor histidine kinase [K14982; EC 2.7.13.3]
  RSJ17_02905: two-component sensor histidine kinase [K18345; EC 2.7.13.3]
  RSJ17_20565: D-alanine--(R)-lactate ligase VanF [K15739; EC 6.1.2.1]
  RSJ17_20570: D-lactate dehydrogenase VanH [K18347; EC 1.1.1.-]
  RSJ17_20560: D-Ala-D-Ala dipeptidase VanX [K08641; EC 3.4.13.22]
  RSJ17_04810: hypothetical protein [K07260; EC 3.4.17.14]
  RSJ17_18155: D-Ala-D-Ala carboxypeptidase VanY [K07260; EC 3.4.17.14]
  RSJ17_20555: VanY-A/VanY-F/VanY-M family D-Ala-D-Ala carboxypeptidase [K07260; EC 3.4.17.14]
  vanB (RSJ17_11295): D-alanine--(R)-lactate ligase [K18856; EC 6.3.2.35]
  RSJ17_10175: two-component sensor histidine kinase [K18940; EC 2.7.13.3]
  RSJ17_10170: DNA-binding response regulator [K18941]
  RSJ17_11840: two-component sensor histidine kinase [K20487; EC 2.7.13.3]
  RSJ17_11845: DNA-binding response regulator [K20488]
  RSJ17_12280: sporulation transcription factor Spo0A [K07699]
  RSJ17_03925: [citrate (pro-3S)-lyase] ligase [K01910; EC 6.2.1.22]
  RSJ17_03870: citrate lyase ACP [K01646]
  RSJ17_06170: citrate lyase acyl carrier protein [K01646]
  RSJ17_03875: CoA ester lyase [K01644; EC 4.1.3.34]
  RSJ17_06175: citrate lyase subunit beta [K01644; EC 4.1.3.34]
  RSJ17_03880: citrate lyase subunit alpha [K01643; EC 2.8.3.10]
  RSJ17_06180: citrate lyase subunit alpha [K01643; EC 2.8.3.10]
  RSJ17_03930: citrate lyase holo-[acyl-carrier protein] synthase [K05964; EC 2.7.7.61]
  RSJ17_03935: triphosphoribosyl-dephospho-CoA synthase CitG [K05966; EC 2.4.2.52]
  RSJ17_13635: NAD-dependent malic enzyme [K00027; EC 1.1.1.38]
  RSJ17_09755: ABC transporter [K09697; EC 7.2.2.4]
  RSJ17_09760: sodium ABC transporter [K09696]
  RSJ17_05025: hypothetical protein [K07813]
  RSJ17_05030: hypothetical protein [K07813]
  RSJ17_05735: GHKL domain-containing protein [K07706; EC 2.7.13.3]
  RSJ17_05730: DNA-binding response regulator [K07707]
  RSJ17_12910: carbon storage regulator [K03563]
  RSJ17_13120: hypothetical protein [K11621]
  RSJ17_07785: hypothetical protein [K02283; EC 7.4.2.8]
  RSJ17_10770: glutamine synthetase [K01915; EC 6.3.1.2]
  RSJ17_05335: acetate CoA-transferase subunit alpha [K01034; EC 2.8.3.8, 2.8.3.9]
  RSJ17_05330: succinyl-CoA--3-ketoacid-CoA transferase [K01035; EC 2.8.3.8, 2.8.3.9]
  RSJ17_21415: TIGR00366 family protein [K02106]
  RSJ17_07515: acetyl-CoA acetyltransferase [K00626; EC 2.3.1.9]
  RSJ17_15205: RNA polymerase sigma-54 factor [K03092]
  RSJ17_12970: chemotaxis protein CheR [K00575; EC 2.1.1.80]
  RSJ17_01250: methyl-accepting chemotaxis protein [K03406]
  RSJ17_01330: methyl-accepting chemotaxis protein [K03406]
  RSJ17_02045: chemotaxis protein [K03406]
  RSJ17_04835: hypothetical protein [K03406]
  RSJ17_09750: hypothetical protein [K03406]
  RSJ17_10115: hypothetical protein [K03406]
  RSJ17_10120: hypothetical protein [K03406]
  RSJ17_14055: hypothetical protein [K03406]
  RSJ17_16270: chemotaxis protein [K03406]
  RSJ17_16545: methyl-accepting chemotaxis protein [K03406]
  RSJ17_19730: methyl-accepting chemotaxis protein [K03406]
  RSJ17_21250: hypothetical protein [K03406]
  RSJ17_12950: chemotaxis protein CheW [K03408]
  RSJ17_12985: chemotaxis protein CheW [K03408]
  RSJ17_12965: chemotaxis protein CheA [K03407; EC 2.7.13.3]
  RSJ17_12955: response regulator [K03413]
  RSJ17_12975: chemotaxis response regulator protein-glutamate methylesterase [K03412; EC 3.1.1.61, 3.5.1.44]
  RSJ17_01220: hypothetical protein [K10914]
  RSJ17_08540: hypothetical protein [K07717; EC 2.7.13.3]
  RSJ17_08535: hypothetical protein [K07719]
  RSJ17_11585: glutaminase A [K01425; EC 3.5.1.2]
  RSJ17_21060: UDP-N-acetylglucosamine 2-epimerase (non-hydrolyzing) [K01791; EC 5.1.3.14]
  RSJ17_12935: flagellar biosynthesis anti-sigma factor FlgM [K02398]

The pathway described above: Two-component system - Clostridium argentinense
KEGG pathway carg02020
Class: Environmental Information Processing > Signal transduction
